Organism: Ananas comosus
Source: PlantRegMap (part 3 of 3)
Method: promoter scan with the factor's binding motif, no further support

Genes with the motif in their promoter, continued:
Aco017903, Aco017911, Aco017912, Aco017917, Aco017935, Aco017937, Aco017939, Aco017940, Aco017944, Aco017950, Aco017951, Aco017954, Aco017957, Aco017958, Aco017959, Aco017962, Aco017967, Aco017969, Aco017978, Aco017979, Aco017985, Aco017986, Aco017988, Aco017990, Aco017993,
Aco017994, Aco018001, Aco018006, Aco018010, Aco018017, Aco018023, Aco018026, Aco018029, Aco018031, Aco018038, Aco018043, Aco018046, Aco018049, Aco018059, Aco018063, Aco018064, Aco018065, Aco018069, Aco018070, Aco018072, Aco018079, Aco018081, Aco018082, Aco018085, Aco018088,
Aco018092, Aco018095, Aco018101, Aco018115, Aco018118, Aco018128, Aco018142, Aco018148, Aco018149, Aco018150, Aco018153, Aco018154, Aco018156, Aco018158, Aco018159, Aco018160, Aco018165, Aco018166, Aco018173, Aco018176, Aco018178, Aco018180, Aco018181, Aco018182, Aco018183,
Aco018184, Aco018185, Aco018193, Aco018198, Aco018208, Aco018211, Aco018214, Aco018215, Aco018216, Aco018218, Aco018220, Aco018224, Aco018227, Aco018229, Aco018231, Aco018237, Aco018238, Aco018240, Aco018242, Aco018250, Aco018251, Aco018256, Aco018266, Aco018271, Aco018280,
Aco018284, Aco018287, Aco018299, Aco018320, Aco018327, Aco018338, Aco018346, Aco018352, Aco018354, Aco018355, Aco018357, Aco018358, Aco018374, Aco018378, Aco018379, Aco018380, Aco018382, Aco018384, Aco018392, Aco018403, Aco018414, Aco018417, Aco018418, Aco018420, Aco018424,
Aco018425, Aco018432, Aco018435, Aco018436, Aco018438, Aco018439, Aco018440, Aco018444, Aco018453, Aco018454, Aco018457, Aco018460, Aco018475, Aco018478, Aco018489, Aco018497, Aco018501, Aco018509, Aco018510, Aco018518, Aco018523, Aco018527, Aco018528, Aco018536, Aco018537,
Aco018547, Aco018548, Aco018554, Aco018558, Aco018564, Aco018566, Aco018569, Aco018591, Aco018592, Aco018593, Aco018595, Aco018599, Aco018605, Aco018606, Aco018608, Aco018623, Aco018628, Aco018630, Aco018631, Aco018639, Aco018641, Aco018644, Aco018645, Aco018648, Aco018665,
Aco018669, Aco018672, Aco018678, Aco018691, Aco018697, Aco018699, Aco018705, Aco018706, Aco018714, Aco018718, Aco018721, Aco018722, Aco018729, Aco018754, Aco018755, Aco018756, Aco018782, Aco018795, Aco018799, Aco018808, Aco018810, Aco018812, Aco018813, Aco018816, Aco018817,
Aco018830, Aco018834, Aco018848, Aco018851, Aco018853, Aco018861, Aco018862, Aco018863, Aco018864, Aco018869, Aco018871, Aco018872, Aco018873, Aco018875, Aco018876, Aco018877, Aco018880, Aco018882, Aco018888, Aco018894, Aco018897, Aco018899, Aco018904, Aco018905, Aco018906,
Aco018915, Aco018918, Aco018924, Aco018937, Aco018954, Aco018959, Aco018962, Aco018980, Aco018989, Aco018992, Aco018999, Aco019003, Aco019012, Aco019019, Aco019020, Aco019024, Aco019026, Aco019035, Aco019036, Aco019045, Aco019050, Aco019054, Aco019055, Aco019056, Aco019060,
Aco019064, Aco019067, Aco019074, Aco019076, Aco019077, Aco019078, Aco019086, Aco019090, Aco019093, Aco019103, Aco019105, Aco019108, Aco019115, Aco019116, Aco019118, Aco019154, Aco019195, Aco019196, Aco019198, Aco019199, Aco019200, Aco019202, Aco019205, Aco019209, Aco019218,
Aco019226, Aco019230, Aco019232, Aco019236, Aco019237, Aco019259, Aco019260, Aco019270, Aco019280, Aco019290, Aco019294, Aco019297, Aco019301, Aco019302, Aco019309, Aco019310, Aco019312, Aco019313, Aco019317, Aco019324, Aco019328, Aco019334, Aco019335, Aco019350, Aco019359,
Aco019360, Aco019363, Aco019364, Aco019368, Aco019369, Aco019370, Aco019377, Aco019379, Aco019381, Aco019382, Aco019383, Aco019384, Aco019387, Aco019397, Aco019401, Aco019411, Aco019413, Aco019420, Aco019421, Aco019429, Aco019435, Aco019438, Aco019449, Aco019456, Aco019462,
Aco019465, Aco019466, Aco019467, Aco019469, Aco019479, Aco019482, Aco019483, Aco019501, Aco019511, Aco019512, Aco019517, Aco019520, Aco019522, Aco019523, Aco019525, Aco019526, Aco019529, Aco019537, Aco019542, Aco019544, Aco019546, Aco019549, Aco019553, Aco019554, Aco019560,
Aco019562, Aco019563, Aco019564, Aco019573, Aco019577, Aco019590, Aco019601, Aco019606, Aco019611, Aco019615, Aco019619, Aco019620, Aco019626, Aco019629, Aco019637, Aco019644, Aco019646, Aco019676, Aco019682, Aco019686, Aco019689, Aco019690, Aco019697, Aco019698, Aco019701,
Aco019702, Aco019703, Aco019719, Aco019720, Aco019733, Aco019745, Aco019747, Aco019756, Aco019769, Aco019772, Aco019776, Aco019778, Aco019788, Aco019790, Aco019792, Aco019793, Aco019794, Aco019821, Aco019826, Aco019827, Aco019829, Aco019834, Aco019837, Aco019852, Aco019856,
Aco019861, Aco019862, Aco019864, Aco019865, Aco019871, Aco019879, Aco019885, Aco019908, Aco019931, Aco019936, Aco019946, Aco019947, Aco019972, Aco019974, Aco019991, Aco019992, Aco020014, Aco020017, Aco020025, Aco020050, Aco020056, Aco020057, Aco020067, Aco020073, Aco020075,
Aco020079, Aco020092, Aco020100, Aco020101, Aco020115, Aco020120, Aco020121, Aco020127, Aco020137, Aco020138, Aco020149, Aco020151, Aco020155, Aco020157, Aco020181, Aco020201, Aco020214, Aco020215, Aco020223, Aco020224, Aco020251, Aco020254, Aco020258, Aco020262, Aco020270,
Aco020271, Aco020278, Aco020279, Aco020290, Aco020297, Aco020303, Aco020304, Aco020309, Aco020315, Aco020317, Aco020329, Aco020330, Aco020338, Aco020341, Aco020360, Aco020362, Aco020370, Aco020390, Aco020397, Aco020398, Aco020405, Aco020409, Aco020411, Aco020413, Aco020424,
Aco020425, Aco020429, Aco020448, Aco020476, Aco020484, Aco020488, Aco020493, Aco020495, Aco020499, Aco020504, Aco020508, Aco020509, Aco020513, Aco020514, Aco020522, Aco020527, Aco020535, Aco020547, Aco020555, Aco020556, Aco020569, Aco020586, Aco020596, Aco020601, Aco020611,
Aco020616, Aco020617, Aco020621, Aco020627, Aco020630, Aco020631, Aco020646, Aco020654, Aco020656, Aco020667, Aco020679, Aco020680, Aco020681, Aco020728, Aco020736, Aco020737, Aco020743, Aco020752, Aco020766, Aco020770, Aco020779, Aco020782, Aco020789, Aco020805, Aco020806,
Aco020812, Aco020820, Aco020835, Aco020840, Aco020845, Aco020847, Aco020856, Aco020865, Aco020875, Aco020877, Aco020878, Aco020895, Aco020897, Aco020898, Aco020901, Aco020908, Aco020917, Aco020922, Aco020926, Aco020930, Aco020932, Aco020937, Aco020942, Aco020945, Aco020947,
Aco020967, Aco020968, Aco020974, Aco020984, Aco020997, Aco021021, Aco021022, Aco021031, Aco021033, Aco021040, Aco021043, Aco021064, Aco021069, Aco021099, Aco021100, Aco021101, Aco021102, Aco021106, Aco021109, Aco021114, Aco021124, Aco021129, Aco021130, Aco021135, Aco021142,
Aco021153, Aco021160, Aco021165, Aco021172, Aco021183, Aco021188, Aco021189, Aco021210, Aco021215, Aco021231, Aco021242, Aco021246, Aco021247, Aco021251, Aco021265, Aco021275, Aco021276, Aco021279, Aco021282, Aco021290, Aco021291, Aco021296, Aco021299, Aco021300, Aco021302,
Aco021307, Aco021309, Aco021313, Aco021317, Aco021318, Aco021320, Aco021321, Aco021324, Aco021326, Aco021332, Aco021335, Aco021340, Aco021352, Aco021356, Aco021372, Aco021375, Aco021378, Aco021382, Aco021386, Aco021389, Aco021395, Aco021405, Aco021407, Aco021413, Aco021414,
Aco021417, Aco021422, Aco021428, Aco021443, Aco021449, Aco021470, Aco021473, Aco021484, Aco021485, Aco021488, Aco021493, Aco021508, Aco021511, Aco021514, Aco021515, Aco021518, Aco021520, Aco021523, Aco021526, Aco021537, Aco021543, Aco021553, Aco021558, Aco021560, Aco021572,
Aco021576, Aco021584, Aco021595, Aco021596, Aco021612, Aco021627, Aco021628, Aco021631, Aco021633, Aco021635, Aco021653, Aco021654, Aco021659, Aco021663, Aco021664, Aco021668, Aco021677, Aco021683, Aco021709, Aco021725, Aco021748, Aco021749, Aco021758, Aco021763, Aco021767,
Aco021769, Aco021772, Aco021774, Aco021778, Aco021779, Aco021781, Aco021801, Aco021805, Aco021806, Aco021810, Aco021814, Aco021826, Aco021828, Aco021832, Aco021839, Aco021866, Aco021870, Aco021874, Aco021908, Aco021911, Aco021915, Aco021926, Aco021927, Aco021935, Aco021965,
Aco021975, Aco021976, Aco021980, Aco021989, Aco021999, Aco022000, Aco022001, Aco022007, Aco022010, Aco022013, Aco022017, Aco022019, Aco022024, Aco022051, Aco022054, Aco022061, Aco022062, Aco022063, Aco022066, Aco022072, Aco022075, Aco022076, Aco022077, Aco022088, Aco022095,
Aco022105, Aco022108, Aco022109, Aco022114, Aco022136, Aco022147, Aco022151, Aco022153, Aco022156, Aco022159, Aco022162, Aco022164, Aco022166, Aco022172, Aco022176, Aco022177, Aco022179, Aco022198, Aco022207, Aco022220, Aco022221, Aco022238, Aco022239, Aco022245, Aco022247,
Aco022261, Aco022267, Aco022276, Aco022277, Aco022283, Aco022286, Aco022288, Aco022290, Aco022297, Aco022305, Aco022311, Aco022322, Aco022325, Aco022326, Aco022328, Aco022351, Aco022383, Aco022390, Aco022394, Aco022397, Aco022472, Aco022474, Aco022475, Aco022480, Aco022495,
Aco022496, Aco022500, Aco022501, Aco022505, Aco022507, Aco022509, Aco022511, Aco022516, Aco022517, Aco022518, Aco022519, Aco022538, Aco022543, Aco022552, Aco022558, Aco022559, Aco022563, Aco022566, Aco022569, Aco022579, Aco022585, Aco022604, Aco022639, Aco022646, Aco022649,
Aco022654, Aco022655, Aco022664, Aco022668, Aco022681, Aco022683, Aco022688, Aco022690, Aco022692, Aco022693, Aco022694, Aco022696, Aco022701, Aco022704, Aco022707, Aco022714, Aco022722, Aco022723, Aco022735, Aco022738, Aco022742, Aco022746, Aco022752, Aco022753, Aco022755,
Aco022759, Aco022762, Aco022767, Aco022770, Aco022775, Aco022777, Aco022795, Aco022809, Aco022823, Aco022847, Aco022851, Aco022858, Aco022861, Aco022863, Aco022864, Aco022869, Aco022871, Aco022877, Aco022909, Aco022910, Aco022918, Aco022920, Aco022921, Aco022927, Aco022929,
Aco022930, Aco022934, Aco022941, Aco022944, Aco022947, Aco022954, Aco022957, Aco022958, Aco022969, Aco022973, Aco022976, Aco022980, Aco022981, Aco023003, Aco023006, Aco023007, Aco023009, Aco023010, Aco023023, Aco023025, Aco023035, Aco023037, Aco023039, Aco023042, Aco023044,
Aco023053, Aco023061, Aco023065, Aco023082, Aco023088, Aco023096, Aco023106, Aco023110, Aco023111, Aco023118, Aco023119, Aco023125, Aco023126, Aco023128, Aco023132, Aco023133, Aco023141, Aco023151, Aco023158, Aco023183, Aco023184, Aco023195, Aco023196, Aco023200, Aco023204,
Aco023207, Aco023222, Aco023241, Aco023260, Aco023264, Aco023272, Aco023279, Aco023282, Aco023283, Aco023289, Aco023293, Aco023294, Aco023310, Aco023323, Aco023328, Aco023330, Aco023348, Aco023363, Aco023398, Aco023399, Aco023402, Aco023418, Aco023423, Aco023425, Aco023427,
Aco023430, Aco023433, Aco023453, Aco023470, Aco023474, Aco023482, Aco023492, Aco023493, Aco023501, Aco023505, Aco023509, Aco023513, Aco023518, Aco023525, Aco023545, Aco023550, Aco023561, Aco023565, Aco023568, Aco023574, Aco023597, Aco023598, Aco023599, Aco023600, Aco023640,
Aco023648, Aco023652, Aco023654, Aco023680, Aco023683, Aco023685, Aco023689, Aco023695, Aco023702, Aco023705, Aco023731, Aco023741, Aco023748, Aco023759, Aco023773, Aco023778, Aco023779, Aco023780, Aco023785, Aco023794, Aco023799, Aco023813, Aco023817, Aco023824, Aco023853,
Aco023854, Aco023855, Aco023859, Aco023865, Aco023873, Aco023881, Aco023894, Aco023899, Aco023903, Aco023917, Aco023939, Aco023945, Aco023950, Aco023973, Aco023982, Aco023988, Aco023989, Aco023993, Aco024006, Aco024008, Aco024013, Aco024015, Aco024018, Aco024021, Aco024022,
Aco024023, Aco024027, Aco024031, Aco024033, Aco024034, Aco024054, Aco024062, Aco024090, Aco024093, Aco024097, Aco024108, Aco024109, Aco024112, Aco024128, Aco024134, Aco024138, Aco024139, Aco024143, Aco024148, Aco024151, Aco024154, Aco024175, Aco024190, Aco024205, Aco024206,
Aco024207, Aco024209, Aco024221, Aco024242, Aco024244, Aco024250, Aco024252, Aco024254, Aco024257, Aco024258, Aco024262, Aco024266, Aco024269, Aco024270, Aco024276, Aco024292, Aco024296, Aco024316, Aco024330, Aco024339, Aco024340, Aco024343, Aco024353, Aco024354, Aco024364,
Aco024367, Aco024375, Aco024376, Aco024395, Aco024411, Aco024424, Aco024437, Aco024439, Aco024443, Aco024445, Aco024446, Aco024457, Aco024458, Aco024461, Aco024462, Aco024463, Aco024466, Aco024481, Aco024495, Aco024509, Aco024523, Aco024527, Aco024538, Aco024544, Aco024549,
Aco024555, Aco024560, Aco024565, Aco024567, Aco024586, Aco024595, Aco024612, Aco024613, Aco024633, Aco024636, Aco024638, Aco024645, Aco024651, Aco024663, Aco024667, Aco024669, Aco024670, Aco024672, Aco024679, Aco024680, Aco024684, Aco024687, Aco024697, Aco024702, Aco024703,
Aco024704, Aco024722, Aco024725, Aco024729, Aco024741, Aco024743, Aco024755, Aco024766, Aco024775, Aco024785, Aco024808, Aco024814, Aco024845, Aco024847, Aco024853, Aco024864, Aco024865, Aco024874, Aco024877, Aco024878, Aco024882, Aco024911, Aco024914, Aco024920, Aco024959,
Aco024965, Aco024976, Aco024984, Aco024987, Aco024988, Aco024989, Aco024992, Aco024995, Aco024996, Aco025004, Aco025011, Aco025032, Aco025048, Aco025049, Aco025050, Aco025055, Aco025066, Aco025072, Aco025078, Aco025081, Aco025087, Aco025088, Aco025090, Aco025092, Aco025104,
Aco025107, Aco025111, Aco025116, Aco025118, Aco025121, Aco025131, Aco025133, Aco025142, Aco025155, Aco025157, Aco025193, Aco025197, Aco025228, Aco025247, Aco025248, Aco025251, Aco025261, Aco025262, Aco025289, Aco025302, Aco025303, Aco025309, Aco025313, Aco025316, Aco025328,
Aco025339, Aco025356, Aco025362, Aco025366, Aco025377, Aco025392, Aco025394, Aco025405, Aco025407, Aco025418, Aco025422, Aco025425, Aco025435, Aco025438, Aco025441, Aco025442, Aco025462, Aco025466, Aco025467, Aco025505, Aco025518, Aco025522, Aco025530, Aco025555, Aco025575,
Aco025579, Aco025588, Aco025589, Aco025596, Aco025600, Aco025610, Aco025619, Aco025625, Aco025672, Aco025687, Aco025692, Aco025694, Aco025701, Aco025706, Aco025710, Aco025720, Aco025723, Aco025725, Aco025746, Aco025755, Aco025780, Aco025784, Aco025785, Aco025794, Aco025797,
Aco025799, Aco025800, Aco025801, Aco025805, Aco025806, Aco025810, Aco025814, Aco025819, Aco025831, Aco025834, Aco025844, Aco025845, Aco025847, Aco025859, Aco025864, Aco025872, Aco025874, Aco025878, Aco025893, Aco025895, Aco025907, Aco025910, Aco025911, Aco025912, Aco025956,
Aco025974, Aco025986, Aco026009, Aco026011, Aco026019, Aco026020, Aco026024, Aco026027, Aco026043, Aco026049, Aco026053, Aco026054, Aco026058, Aco026062, Aco026063, Aco026081, Aco026101, Aco026103, Aco026106, Aco026107, Aco026118, Aco026120, Aco026137, Aco026138, Aco026157,
Aco026161, Aco026167, Aco026181, Aco026193, Aco026211, Aco026217, Aco026223, Aco026225, Aco026226, Aco026232, Aco026249, Aco026250, Aco026261, Aco026263, Aco026304, Aco026310, Aco026312, Aco026340, Aco026346, Aco026350, Aco026353, Aco026362, Aco026399, Aco026408, Aco026413,
Aco026435, Aco026441, Aco026447, Aco026448, Aco026471, Aco026472, Aco026496, Aco026497, Aco026504, Aco026505, Aco026517, Aco026527, Aco026529, Aco026530, Aco026531, Aco026534, Aco026541, Aco026549, Aco026573, Aco026579, Aco026583, Aco026585, Aco026587, Aco026591, Aco026618,
Aco026620, Aco026621, Aco026626, Aco026628, Aco026629, Aco026630, Aco026644, Aco026657, Aco026670, Aco026680, Aco026681, Aco026686, Aco026689, Aco026691, Aco026696, Aco026698, Aco026709, Aco026719, Aco026733, Aco026736, Aco026737, Aco026740, Aco026781, Aco026785, Aco026798,
Aco026808, Aco026861, Aco026864, Aco026868, Aco026872, Aco026873, Aco026886, Aco026888, Aco026899, Aco026904, Aco026919, Aco026928, Aco026929, Aco026933, Aco026951, Aco026956, Aco026959, Aco026964, Aco026980, Aco026994, Aco026997, Aco027005, Aco027011, Aco027022, Aco027043,
Aco027060, Aco027061, Aco027067, Aco027086, Aco027087, Aco027121, Aco027127, Aco027128, Aco027156, Aco027165, Aco027170, Aco027186, Aco027248, Aco027259, Aco027261, Aco027278, Aco027283, Aco027294, Aco027310, Aco027346, Aco027351, Aco027356, Aco027359, Aco027370, Aco027397,
Aco027399, Aco027412, Aco027413, Aco027415, Aco027422, Aco027425, Aco027437, Aco027440, Aco027462, Aco027466, Aco027467, Aco027477, Aco027484, Aco027487, Aco027504, Aco027509, Aco027543, Aco027545, Aco027551, Aco027559, Aco027570, Aco027571, Aco027575, Aco027578, Aco027579,
Aco027583, Aco027593, Aco027611, Aco027617, Aco027638, Aco027639, Aco027647, Aco027648, Aco027652, Aco027659, Aco027660, Aco027662, Aco027680, Aco027694, Aco027707, Aco027712, Aco027716, Aco027719, Aco027725, Aco027747, Aco027755, Aco027760, Aco027762, Aco027766, Aco027768,
Aco027807, Aco027810, Aco027815, Aco027827, Aco027842, Aco027845, Aco027857, Aco027862, Aco027864, Aco027869, Aco027874, Aco027880, Aco027889, Aco027890, Aco027891, Aco027892, Aco027901, Aco027904, Aco027927, Aco027932, Aco027947, Aco027959, Aco027964, Aco027975, Aco027977,
Aco027981, Aco027982, Aco027994, Aco028000, Aco028001, Aco028003, Aco028004, Aco028005, Aco028020, Aco028032, Aco028068, Aco028069, Aco028084, Aco028096, Aco028116, Aco028125, Aco028135, Aco028138, Aco028140, Aco028158, Aco028159, Aco028183, Aco028185, Aco028222, Aco028248,
Aco028249, Aco028264, Aco028288, Aco028295, Aco028306, Aco028307, Aco028308, Aco028327, Aco028328, Aco028329, Aco028330, Aco028336, Aco028341, Aco028342, Aco028348, Aco028349, Aco028353, Aco028372, Aco028373, Aco028386, Aco028387, Aco028390, Aco028401, Aco028411, Aco028413,
Aco028435, Aco028456, Aco028477, Aco028478, Aco028480, Aco028484, Aco028549, Aco028554, Aco028555, Aco028557, Aco028561, Aco028570, Aco028578, Aco028580, Aco028593, Aco028594, Aco028616, Aco028653, Aco028667, Aco028671, Aco028691, Aco028697, Aco028720, Aco028721, Aco028722,
Aco028736, Aco028759, Aco028761, Aco028762, Aco028779, Aco028780, Aco028782, Aco028785, Aco028786, Aco028790, Aco028840, Aco028850, Aco028855, Aco028856, Aco028863, Aco028871, Aco028872, Aco028880, Aco028887, Aco028888, Aco028893, Aco028897, Aco028952, Aco028967, Aco028994,
Aco029015, Aco029025, Aco029033, Aco029039, Aco029041, Aco029042, Aco029046, Aco029050, Aco029097, Aco029098, Aco029101, Aco029102, Aco029105, Aco029114, Aco029116, Aco029132, Aco029133, Aco029138, Aco029139, Aco029147, Aco029148, Aco029150, Aco029151, Aco029163, Aco029164,
Aco029167, Aco029172, Aco029175, Aco029182, Aco029190, Aco029210, Aco029230, Aco029241, Aco029248, Aco029254, Aco029255, Aco029256, Aco029258, Aco029259, Aco029260, Aco029297, Aco029298, Aco029301, Aco029318, Aco029320, Aco029329, Aco029341, Aco029356, Aco029370, Aco029371,
Aco029378, Aco029386, Aco029387, Aco029390, Aco029392, Aco029394, Aco029397, Aco029401, Aco029407, Aco029409, Aco029427, Aco029429, Aco029430, Aco029432, Aco029438, Aco029450, Aco029460, Aco029478, Aco029480, Aco029484, Aco029494, Aco029498, Aco029508, Aco029516, Aco029518,
Aco029519, Aco029520, Aco029531, Aco029534, Aco029538, Aco029542, Aco029550, Aco029563, Aco029567, Aco029575, Aco029583, Aco029586, Aco029587, Aco029619, Aco029620, Aco029622, Aco029634, Aco029635, Aco029639, Aco029648, Aco029654, Aco029667, Aco029671, Aco029677, Aco029683,
Aco029684, Aco029698, Aco029699, Aco029700, Aco029718, Aco029727, Aco029730, Aco029732, Aco029737, Aco029747, Aco029751, Aco029762, Aco029766, Aco029767, Aco029768, Aco029779, Aco029792, Aco029812, Aco029813, Aco029814, Aco029817, Aco029821, Aco029823, Aco029830, Aco029831,
Aco029832, Aco029834, Aco029840, Aco029848, Aco029854, Aco029855, Aco029864, Aco029878, Aco029879, Aco029882, Aco029894, Aco029918, Aco029923, Aco029929, Aco029935, Aco029937, Aco029942, Aco029947, Aco029957, Aco029961, Aco029962, Aco029963, Aco029980, Aco029993, Aco030012,
Aco030013, Aco030035, Aco030049, Aco030051, Aco030055, Aco030083, Aco030122, Aco030124, Aco030130, Aco030146, Aco030222, Aco030223, Aco030249, Aco030256, Aco030259, Aco030260, Aco030264, Aco030273, Aco030281, Aco030282, Aco030284, Aco030289, Aco030298, Aco030300, Aco030304,
Aco030319, Aco030323, Aco030334, Aco030335, Aco030336, Aco030341, Aco030343, Aco030344, Aco030345, Aco030346, Aco030365, Aco030366, Aco030368, Aco030380, Aco030389, Aco030395, Aco030397, Aco030411, Aco030414, Aco030448, Aco030455, Aco030466, Aco030470, Aco030478, Aco030479,
Aco030481, Aco030485, Aco030492, Aco030500, Aco030503, Aco030510, Aco030514, Aco030515, Aco030517, Aco030527, Aco030537, Aco030571, Aco030588, Aco030593, Aco030596, Aco030608, Aco030612, Aco030617, Aco030626, Aco030668, Aco030674, Aco030675, Aco030687, Aco030691, Aco030697,
Aco030705, Aco030709, Aco030715, Aco030719, Aco030726, Aco030730, Aco030740, Aco030759, Aco030766, Aco030776, Aco030784, Aco030788, Aco030795, Aco030809, Aco030814, Aco030845, Aco030848, Aco030851, Aco030857, Aco030858, Aco030863, Aco030868, Aco030875, Aco030876, Aco030882,
Aco030893, Aco030898, Aco030903, Aco030915, Aco030917, Aco030953, Aco030954, Aco030955, Aco031021, Aco031045, Aco031046, Aco031048, Aco031060, Aco031075, Aco031094, Aco031100, Aco031118, Aco031128, Aco031135, Aco031152, Aco031153, Aco031156, Aco031159, Aco031170, Aco031172,
Aco031173, Aco031191, Aco031205, Aco031212, Aco031221, Aco031244, Aco031253, Aco031258, Aco031261, Aco031267, Aco031277, Aco031278, Aco031279, Aco031280, Aco031302, Aco031315, Aco031316, Aco031323, Aco031327, Aco031329, Aco031345, Aco031346, Aco031378, Aco031380, Aco031383,
Aco031384, Aco031389, Aco031413, Aco031414, Aco031427, Aco031428, Aco031450, Aco031460, Aco031466, Aco031488, Aco031490, Aco031519, Aco031521, Aco031528, Aco031530, Aco031545, Aco031559, Aco031565, Aco031583, Aco031594, Aco031598, Aco031608, Aco031627, Aco031630, Aco031635,
Aco031657, Aco031666, Aco031680, Aco031682, Aco031683, Aco031686, Aco031713, Aco031719, Aco031727, Aco031730, Aco031732, Aco031737, Aco031745, Aco031750, Aco031753, Aco031756, Aco031758, Aco031759, Aco031761, Aco031762, Aco031765, Aco031766, Aco031768, Aco031777, Aco031780,
Aco031788, Aco031808, Aco031809, Aco031812, Aco031813, Aco031815, Aco031820, Aco031822, Aco031823, Aco031825, Aco031839, Aco031841, Aco031843, Aco031846, Aco031848, Aco031852, Aco031853, Aco031856, Aco031858, Aco031862, Aco031864, Aco031867, Aco031870, Aco031871, Aco031876,
Aco031882, Aco031883, Aco031889, Aco031891, Aco031892

Regulon: Aco012858 targets
